# PPP1R3E
Organism: Homo sapiens
Evidence: text mining, prediction, high-throughput screens or automatic expansion of pathway diagrams; not curated as such by hand
Identifier: Q9H7J1
Protein name: Protein phosphatase 1 regulatory subunit 3E

Text-mined or predicted regulation:
1. Transcription factors without a cited paper, each regulates transcription of PPP1R3E: ATF3, BHLHE40, EP300, ESRRA, MAFK, MYC, NR3C1, SIN3A, TCF12 [ENCODE-proximal]; CTCF [ENCODE-proximal, PAZAR, DoRothEA confidence D]; E2F2 [RegNetwork, TRED, DoRothEA confidence D]; EGR1, ETS1, FOS, FOXP1, HNF4A, MITF, PRDM14, TFAP2C [PAZAR, DoRothEA confidence D]; KLF13, TFDP1, ZHX2 [ReMap, DoRothEA confidence D]